Organism: Humulus lupulus var. lupulus

Inferred computationally, by protein orthology, from the curated rice pathway; names of forms and residue numbers follow that pathway's proteins.

Steps in order:

Step 1. Branched-chain amino acid aminotransferase
Equation: 2OG + L-Val -> KIV + L-Glu
Location: cytosol
Catalyst: branched-chain-amino-acid transaminase, branched-chain-amino-acid:2-oxoglutarate transaminase activity (EC 2.6.1.42)
Where:
  2OG = 2-oxoglutarate(2-)
  L-Val = L-valine zwitterion
  KIV = 3-methyl-2-oxobutanoate
  L-Glu = L-glutamate(1-)
  branched-chain-amino-acid transaminase = any of HUMLU_pri_001480F.g11.t2, Homologues of aminotransferase domain containing protein (LOC_OS04G47190.1)
  Homologues of aminotransferase domain containing protein (LOC_OS04G47190.1) = any of HUMLU_pri_002627F.g2.t1, HUMLU_pri_004331F.g5.t1, HUMLU_pri_006224F.g8.t1, HUMLU_pri_002547F.g18.t2, HUMLU_pri_000939F.g41.t1, HUMLU_pri_001372F.g12.t1
Follows, from another pathway: dihydroxy-acid dehydratase
Next: step 2

Step 2. 3-methyl-2-oxobutanoate hydroxymethyltransferase
Equation: 5,10-methylene-THF + KIV + H2O -> 2-dehydropantoate + THF
Location: cytosol
Catalyst: Homologues of 3-methyl-2-oxobutanoate hydroxymethyltransferase (LOC_OS01G12560.1), 3-methyl-2-oxobutanoate hydroxymethyltransferase activity (EC 2.1.2.11)
Where:
  5,10-methylene-THF = (6R)-5,10-methylenetetrahydrofolic acid
  2-dehydropantoate = 2-dehydropantoic acid
  THF = (6S)-5,6,7,8-tetrahydrofolate(2-)
  Homologues of 3-methyl-2-oxobutanoate hydroxymethyltransferase (LOC_OS01G12560.1) = any of HUMLU_pri_001084F.g45.t1, HUMLU_pri_004414F.g4.t1
Next: step 3

Step 3. 2-dehydropantoate 2-reductase
Equation: 2-dehydropantoate + NADPH + H+ -> L-pantoate + NADP+
Location: cytosol
Catalyst: Homologues of glycerol-3-phosphate dehydrogenase (LOC_OS07G12640.1), 2-dehydropantoate 2-reductase activity (EC 1.1.1.169)
Where:
  L-pantoate = (R)-pantoate
  Homologues of glycerol-3-phosphate dehydrogenase (LOC_OS07G12640.1) = any of HUMLU_pri_000629F.g3.t1, HUMLU_pri_002128F.g12.t1
Next: step 4

Step 4. Pantoate--beta-alanine ligase
Equation: L-pantoate + b-Ala + ATP -> PanK + PPi + AMP
Location: cytosol
Catalyst: Homologues of pantoate--beta-alanine ligase (LOC_OS03G63490.1), pantoate-beta-alanine ligase activity (EC 6.3.2.1)
Where:
  b-Ala = beta-alanine zwitterion
  PanK = (R)-pantothenate
  Homologues of pantoate--beta-alanine ligase (LOC_OS03G63490.1) = any of HUMLU_pri_006873F.g1.t1, HUMLU_pri_000978F.g77.t1
Leads on, in another pathway, to: Pantothenate kinase

Participating genes (13): HUMLU_pri_000629F.g3.t1, HUMLU_pri_000939F.g41.t1, HUMLU_pri_000978F.g77.t1, HUMLU_pri_001084F.g45.t1, HUMLU_pri_001372F.g12.t1, HUMLU_pri_001480F.g11.t2, HUMLU_pri_002128F.g12.t1, HUMLU_pri_002547F.g18.t2, HUMLU_pri_002627F.g2.t1, HUMLU_pri_004331F.g5.t1, HUMLU_pri_004414F.g4.t1, HUMLU_pri_006224F.g8.t1, HUMLU_pri_006873F.g1.t1

Pathway: Pantothenate biosynthesis I
Plant Reactome R-HLP-1119496; GO: pantothenate biosynthetic process (GO:0015940)

Parent pathway: Cofactor biosyntheses